# Viral life cycle - HIV-1 - Pseudomonas bijieensis
KEGG pathway pbz03250
Organism: Pseudomonas bijieensis (Prokaryotes > Bacteria > other Gammaproteobacteria > Pseudomonas)
Projected from a reference pathway through KEGG orthologs, so not all of it need apply to this organism.
Class: Genetic Information Processing > Information processing in viruses

[Genes]
GN234_10815: peptidylprolyl isomerase A [K03767; EC 5.2.1.8]
